L-homocysteine biosynthesis in Bemisia tabaci

Class: Amino-acid biosynthesis. Proteins placed by automatic annotation (unreviewed entries).

Sub-pathway: L-homocysteine from S-adenosyl-L-homocysteine
Step 1 of 1: adenosylhomocysteinase (EC 3.13.2.1). Genes: A0A7S5LJW1
  S-adenosyl-L-homocysteine + H2O = L-homocysteine + adenosine [RHEA:21708]
